Purine and Pyrimidine Biosynthesis in Desulfobulbus elongatus DSM 2908
Subsystem of EMBL GEMs Desulfobulbus elongatus DSM 2908, a genome-scale metabolic model of Desulfobulbus elongatus DSM 2908. It holds 22 reactions and 22 genes.
The model file names no subsystems; reactions are grouped by the subsystem or pathway that their identifiers have in BiGG, VMH, KEGG or MetaCyc, so a group may be only a fragment of its pathway.

1. Adenylosuccinate synthase, EC 6.3.4.4
   L-Aspartate + GTP + IMP → N6-(1,2-Dicarboxyethyl)-AMP + GDP + 2 H+ + Phosphate  (cytosol)
   Genes: WP_028318538.1

2. Adenylsuccinate lyase, EC 4.3.2.2
   N6-(1,2-Dicarboxyethyl)-AMP ⇌ AMP + Fumarate  (cytosol)
   Genes: WP_028319433.1

3. Adenylosuccinate lyase, EC 4.3.2.2
   (S)-2-[5-Amino-1-(5-phospho-D-ribosyl)imidazole-4-carboxamido]succinate ⇌ 5-Amino-1-(5-Phospho-D-ribosyl)imidazole-4-carboxamide + Fumarate  (cytosol)
   Genes: WP_028319433.1

4. Phosphoribosylaminoimidazolecarboxamide formyltransferase, EC 2.1.2.3
   10-Formyltetrahydrofolate + 5-Amino-1-(5-Phospho-D-ribosyl)imidazole-4-carboxamide ⇌ 5-Formamido-1-(5-phospho-D-ribosyl)imidazole-4-carboxamide + 5,6,7,8-Tetrahydrofolate  (cytosol)
   Genes: WP_028318722.1 or WP_028319151.1

5. IMP cyclohydrolase, EC 3.5.4.10
   H2O + IMP ⇌ 5-Formamido-1-(5-phospho-D-ribosyl)imidazole-4-carboxamide  (cytosol)
   Genes: WP_028318722.1 or WP_028319151.1

6. Phosphoribosylglycinamide formyltransferase, EC 2.1.2.2
   10-Formyltetrahydrofolate + N1-(5-Phospho-D-ribosyl)glycinamide ⇌ N2-Formyl-N1-(5-phospho-D-ribosyl)glycinamide + H+ + 5,6,7,8-Tetrahydrofolate  (cytosol)
   Genes: WP_028319152.1

7. Phosphoribosylformylglycinamidine synthase, EC 6.3.5.3
   ATP + N2-Formyl-N1-(5-phospho-D-ribosyl)glycinamide + L-Glutamine + H2O → ADP + 2-(Formamido)-N1-(5-phospho-D-ribosyl)acetamidine + L-Glutamate + H+ + Phosphate  (cytosol)
   Genes: WP_028317064.1

8. Phosphoribosylaminoimidazole synthase, EC 6.3.3.1
   ATP + 2-(Formamido)-N1-(5-phospho-D-ribosyl)acetamidine → ADP + 5-amino-1-(5-phospho-D-ribosyl)imidazole + 2 H+ + Phosphate  (cytosol)
   Genes: WP_028319019.1

9. Phosphoribosylaminoimidazole carboxylase, EC 6.3.4.18
   5-amino-1-(5-phospho-D-ribosyl)imidazole + ATP + Bicarbonate → 5-phosphoribosyl-5-carboxyaminoimidazole + ADP + H+ + Phosphate  (cytosol)
   Genes: WP_028317645.1

10. Phosphoribosylaminoimidazole carboxylase (mutase rxn), EC 5.4.99.18
   5-amino-1-(5-phospho-D-ribosyl)imidazole-4-carboxylate ⇌ 5-phosphoribosyl-5-carboxyaminoimidazole  (cytosol)
   Genes: WP_028317645.1

11. Aspartate carbamoyltransferase, EC 2.1.3.2
   L-Aspartate + Carbamoyl phosphate → N-Carbamoyl-L-aspartate + H+ + Phosphate  (cytosol)
   Genes: WP_028317039.1

12. Dihydroorotase, EC 3.5.2.3
   (S)-Dihydroorotate + H2O ⇌ N-Carbamoyl-L-aspartate + H+  (cytosol)
   Genes: WP_028317038.1 or WP_051553681.1

13. CTP synthase (glutamine), EC 6.3.4.2
   ATP + L-Glutamine + H2O + UTP → ADP + CTP + L-Glutamate + 2 H+ + Phosphate  (cytosol)
   Genes: WP_028317522.1

14. Dihydroorotic acid (menaquinone-8)
   (S)-Dihydroorotate + Menaquinone 8 → Menaquinol 8 + Orotate  (cytosol)
   Genes: WP_028318428.1 and WP_051553973.1

15. Orotate phosphoribosyltransferase, EC 2.4.2.10
   Orotidine 5'-phosphate + Diphosphate ⇌ Orotate + 5-Phospho-alpha-D-ribose 1-diphosphate  (cytosol)
   Genes: WP_028319089.1

16. Glutamine phosphoribosyldiphosphate amidotransferase, EC 2.4.2.14
   L-Glutamine + H2O + 5-Phospho-alpha-D-ribose 1-diphosphate → L-Glutamate + Diphosphate + 5-Phospho-beta-D-ribosylamine  (cytosol)
   Genes: WP_028317820.1

17. Phosphoribosylglycinamide synthase, EC 6.3.4.13
   ATP + Glycine + 5-Phospho-beta-D-ribosylamine ⇌ ADP + N1-(5-Phospho-D-ribosyl)glycinamide + H+ + Phosphate  (cytosol)
   Genes: WP_028317983.1

18. IMP dehydrogenase, EC 1.1.1.205
   H2O + IMP + NAD+ → H+ + NADH + Xanthosine 5'-phosphate  (cytosol)
   Genes: WP_028317779.1

19. GMP synthase, EC 6.3.5.2
   ATP + Ammonium + Xanthosine 5'-phosphate → AMP + GMP + 2 H+ + Diphosphate  (cytosol)
   Genes: WP_028317535.1 or WP_028317778.1

20. GMP synthase, EC 6.3.5.2
   ATP + L-Glutamine + H2O + Xanthosine 5'-phosphate → AMP + L-Glutamate + GMP + 2 H+ + Diphosphate  (cytosol)
   Genes: WP_028317535.1 or WP_028317778.1

21. Orotidine-5'-phosphate decarboxylase, EC 4.1.1.23
   H+ + Orotidine 5'-phosphate → CO2 + UMP  (cytosol)
   Genes: WP_035217063.1

22. Phosphoribosylaminoimidazolesuccinocarboxamide synthase, EC 6.3.2.6
   5-amino-1-(5-phospho-D-ribosyl)imidazole-4-carboxylate + L-Aspartate + ATP → (S)-2-[5-Amino-1-(5-phospho-D-ribosyl)imidazole-4-carboxamido]succinate + ADP + H+ + Phosphate  (cytosol)
   Genes: WP_028319428.1